3,4-dihydroxybenzoate biosynthesis in Phreatobacter stygius

Class: Aromatic compound metabolism. Proteins placed by automatic annotation (unreviewed entries).

Sub-pathway: 3,4-dihydroxybenzoate from 3-dehydroquinate
Step 2 of 2: 3-dehydroshikimate dehydratase (EC 4.2.1.118). Genes: E8M01_24930 (A0A4D7BH53)
  3-dehydroshikimate = 3,4-dihydroxybenzoate + H2O [RHEA:24848]
